Hexose metabolism in Lentisphaera araneosa HTCC2155

Class: Carbohydrate metabolism. Proteins placed by automatic annotation (unreviewed entries).

Member: aldose 1-epimerase (EC 5.1.3.3). Genes: LNTAR_21560 (A6DM46), LNTAR_15552 (A6DMA8)
  alpha-D-glucose = beta-D-glucose [RHEA:10264]
